# LOC103853794 targets (part 1 of 3)

Organism: Brassica rapa
Source: PlantRegMap

Genes with the motif in their promoter (5078):
LOC103249142, LOC103249158, LOC103249160, LOC103249166, LOC103827505, LOC103827515, LOC103827526, LOC103827527, LOC103827529, LOC103827542, LOC103827555, LOC103827573, LOC103827574, LOC103827600, LOC103827608, LOC103827616, LOC103827626, LOC103827627, LOC103827638, LOC103827648, LOC103827675, LOC103827676, LOC103827714, LOC103827735, LOC103827743,
LOC103827745, LOC103827747, LOC103827751, LOC103827790, LOC103827795, LOC103827799, LOC103827803, LOC103827810, LOC103827829, LOC103827831, LOC103827837, LOC103827852, LOC103827857, LOC103827879, LOC103827883, LOC103827885, LOC103827901, LOC103827937, LOC103827939, LOC103827950, LOC103827954, LOC103827958, LOC103827961, LOC103827964, LOC103827986,
LOC103827987, LOC103827991, LOC103828008, LOC103828023, LOC103828025, LOC103828034, LOC103828051, LOC103828054, LOC103828059, LOC103828075, LOC103828083, LOC103828092, LOC103828093, LOC103828105, LOC103828109, LOC103828113, LOC103828129, LOC103828133, LOC103828137, LOC103828142, LOC103828167, LOC103828169, LOC103828172, LOC103828187, LOC103828201,
LOC103828218, LOC103828224, LOC103828227, LOC103828263, LOC103828266, LOC103828276, LOC103828343, LOC103828346, LOC103828365, LOC103828383, LOC103828391, LOC103828393, LOC103828407, LOC103828421, LOC103828428, LOC103828434, LOC103828455, LOC103828498, LOC103828504, LOC103828507, LOC103828513, LOC103828534, LOC103828539, LOC103828547, LOC103828548,
LOC103828555, LOC103828556, LOC103828558, LOC103828560, LOC103828565, LOC103828577, LOC103828579, LOC103828585, LOC103828628, LOC103828635, LOC103828637, LOC103828649, LOC103828652, LOC103828657, LOC103828668, LOC103828669, LOC103828682, LOC103828696, LOC103828707, LOC103828733, LOC103828744, LOC103828752, LOC103828779, LOC103828789, LOC103828794,
LOC103828802, LOC103828817, LOC103828822, LOC103828829, LOC103828831, LOC103828835, LOC103828836, LOC103828837, LOC103828838, LOC103828876, LOC103828885, LOC103828889, LOC103828895, LOC103828900, LOC103828909, LOC103828920, LOC103828928, LOC103828930, LOC103828937, LOC103828939, LOC103828964, LOC103828970, LOC103828995, LOC103829004, LOC103829010,
LOC103829022, LOC103829037, LOC103829046, LOC103829050, LOC103829051, LOC103829063, LOC103829064, LOC103829069, LOC103829081, LOC103829085, LOC103829086, LOC103829091, LOC103829098, LOC103829106, LOC103829111, LOC103829114, LOC103829116, LOC103829119, LOC103829121, LOC103829125, LOC103829143, LOC103829151, LOC103829152, LOC103829156, LOC103829164,
LOC103829194, LOC103829195, LOC103829196, LOC103829200, LOC103829201, LOC103829205, LOC103829209, LOC103829215, LOC103829232, LOC103829275, LOC103829276, LOC103829277, LOC103829297, LOC103829313, LOC103829315, LOC103829334, LOC103829367, LOC103829390, LOC103829394, LOC103829396, LOC103829402, LOC103829425, LOC103829433, LOC103829453, LOC103829455,
LOC103829456, LOC103829460, LOC103829469, LOC103829483, LOC103829509, LOC103829518, LOC103829522, LOC103829524, LOC103829525, LOC103829527, LOC103829545, LOC103829546, LOC103829554, LOC103829556, LOC103829558, LOC103829597, LOC103829601, LOC103829603, LOC103829609, LOC103829612, LOC103829618, LOC103829630, LOC103829636, LOC103829639, LOC103829668,
LOC103829671, LOC103829674, LOC103829705, LOC103829718, LOC103829770, LOC103829790, LOC103829803, LOC103829804, LOC103829810, LOC103829812, LOC103829820, LOC103829825, LOC103829828, LOC103829836, LOC103829841, LOC103829852, LOC103829853, LOC103829866, LOC103829876, LOC103829878, LOC103829890, LOC103829903, LOC103829941, LOC103829942, LOC103829952,
LOC103829958, LOC103829960, LOC103829989, LOC103830012, LOC103830015, LOC103830044, LOC103830052, LOC103830064, LOC103830065, LOC103830076, LOC103830088, LOC103830093, LOC103830097, LOC103830119, LOC103830122, LOC103830124, LOC103830126, LOC103830135, LOC103830141, LOC103830144, LOC103830146, LOC103830178, LOC103830206, LOC103830210, LOC103830218,
LOC103830233, LOC103830254, LOC103830261, LOC103830271, LOC103830273, LOC103830281, LOC103830284, LOC103830295, LOC103830312, LOC103830322, LOC103830329, LOC103830331, LOC103830343, LOC103830344, LOC103830351, LOC103830365, LOC103830367, LOC103830370, LOC103830372, LOC103830373, LOC103830386, LOC103830395, LOC103830397, LOC103830398, LOC103830399,
LOC103830400, LOC103830438, LOC103830444, LOC103830447, LOC103830448, LOC103830450, LOC103830479, LOC103830492, LOC103830493, LOC103830494, LOC103830497, LOC103830501, LOC103830504, LOC103830527, LOC103830534, LOC103830540, LOC103830543, LOC103830556, LOC103830559, LOC103830564, LOC103830590, LOC103830608, LOC103830620, LOC103830622, LOC103830632,
LOC103830633, LOC103830635, LOC103830654, LOC103830661, LOC103830672, LOC103830685, LOC103830697, LOC103830713, LOC103830723, LOC103830728, LOC103830729, LOC103830735, LOC103830755, LOC103830759, LOC103830761, LOC103830762, LOC103830764, LOC103830766, LOC103830805, LOC103830806, LOC103830808, LOC103830813, LOC103830832, LOC103830834, LOC103830840,
LOC103830844, LOC103830856, LOC103830857, LOC103830860, LOC103830869, LOC103830872, LOC103830888, LOC103830890, LOC103830892, LOC103830914, LOC103830938, LOC103830960, LOC103830980, LOC103830982, LOC103830986, LOC103830987, LOC103831007, LOC103831019, LOC103831039, LOC103831053, LOC103831065, LOC103831094, LOC103831098, LOC103831113, LOC103831147,
LOC103831150, LOC103831165, LOC103831170, LOC103831173, LOC103831220, LOC103831244, LOC103831287, LOC103831299, LOC103831307, LOC103831313, LOC103831356, LOC103831374, LOC103831380, LOC103831397, LOC103831409, LOC103831411, LOC103831424, LOC103831429, LOC103831441, LOC103831442, LOC103831453, LOC103831463, LOC103831469, LOC103831472, LOC103831484,
LOC103831508, LOC103831511, LOC103831514, LOC103831530, LOC103831542, LOC103831544, LOC103831560, LOC103831575, LOC103831576, LOC103831588, LOC103831595, LOC103831601, LOC103831639, LOC103831647, LOC103831652, LOC103831658, LOC103831670, LOC103831677, LOC103831680, LOC103831682, LOC103831683, LOC103831688, LOC103831693, LOC103831694, LOC103831697,
LOC103831698, LOC103831699, LOC103831704, LOC103831720, LOC103831737, LOC103831756, LOC103831780, LOC103831784, LOC103831793, LOC103831796, LOC103831803, LOC103831810, LOC103831813, LOC103831840, LOC103831849, LOC103831860, LOC103831863, LOC103831867, LOC103831868, LOC103831880, LOC103831886, LOC103831888, LOC103831890, LOC103831899, LOC103831908,
LOC103831909, LOC103831910, LOC103831911, LOC103831920, LOC103831939, LOC103831945, LOC103831950, LOC103831972, LOC103831973, LOC103831978, LOC103831979, LOC103832004, LOC103832011, LOC103832015, LOC103832016, LOC103832042, LOC103832043, LOC103832059, LOC103832060, LOC103832063, LOC103832066, LOC103832088, LOC103832089, LOC103832092, LOC103832101,
LOC103832104, LOC103832115, LOC103832118, LOC103832147, LOC103832148, LOC103832165, LOC103832167, LOC103832170, LOC103832171, LOC103832175, LOC103832177, LOC103832181, LOC103832189, LOC103832200, LOC103832204, LOC103832205, LOC103832216, LOC103832217, LOC103832223, LOC103832225, LOC103832231, LOC103832234, LOC103832239, LOC103832242, LOC103832254,
LOC103832258, LOC103832276, LOC103832279, LOC103832287, LOC103832293, LOC103832299, LOC103832310, LOC103832311, LOC103832315, LOC103832316, LOC103832342, LOC103832347, LOC103832353, LOC103832354, LOC103832365, LOC103832368, LOC103832375, LOC103832384, LOC103832392, LOC103832397, LOC103832398, LOC103832425, LOC103832427, LOC103832434, LOC103832444,
LOC103832446, LOC103832457, LOC103832461, LOC103832463, LOC103832466, LOC103832474, LOC103832483, LOC103832494, LOC103832504, LOC103832509, LOC103832516, LOC103832521, LOC103832527, LOC103832530, LOC103832531, LOC103832540, LOC103832556, LOC103832557, LOC103832566, LOC103832579, LOC103832588, LOC103832591, LOC103832610, LOC103832639, LOC103832687,
LOC103832712, LOC103832713, LOC103832721, LOC103832727, LOC103832734, LOC103832747, LOC103832764, LOC103832766, LOC103832768, LOC103832772, LOC103832789, LOC103832815, LOC103832835, LOC103832839, LOC103832842, LOC103832843, LOC103832847, LOC103832866, LOC103832871, LOC103832873, LOC103832884, LOC103832915, LOC103832918, LOC103832921, LOC103832928,
LOC103832929, LOC103832947, LOC103832949, LOC103832954, LOC103832970, LOC103832998, LOC103833005, LOC103833011, LOC103833029, LOC103833072, LOC103833076, LOC103833088, LOC103833092, LOC103833109, LOC103833128, LOC103833161, LOC103833164, LOC103833166, LOC103833167, LOC103833181, LOC103833187, LOC103833190, LOC103833194, LOC103833216, LOC103833218,
LOC103833222, LOC103833244, LOC103833268, LOC103833282, LOC103833290, LOC103833302, LOC103833304, LOC103833309, LOC103833325, LOC103833359, LOC103833376, LOC103833388, LOC103833399, LOC103833400, LOC103833405, LOC103833407, LOC103833414, LOC103833420, LOC103833454, LOC103833482, LOC103833503, LOC103833513, LOC103833521, LOC103833528, LOC103833541,
LOC103833543, LOC103833554, LOC103833566, LOC103833574, LOC103833578, LOC103833593, LOC103833599, LOC103833604, LOC103833616, LOC103833635, LOC103833656, LOC103833663, LOC103833667, LOC103833675, LOC103833677, LOC103833686, LOC103833699, LOC103833701, LOC103833703, LOC103833726, LOC103833739, LOC103833742, LOC103833745, LOC103833787, LOC103833792,
LOC103833804, LOC103833827, LOC103833828, LOC103833834, LOC103833840, LOC103833848, LOC103833869, LOC103833876, LOC103833891, LOC103833892, LOC103833896, LOC103833899, LOC103833903, LOC103833905, LOC103833938, LOC103833955, LOC103833963, LOC103833973, LOC103833979, LOC103833982, LOC103833989, LOC103834007, LOC103834020, LOC103834029, LOC103834031,
LOC103834037, LOC103834038, LOC103834041, LOC103834044, LOC103834047, LOC103834062, LOC103834075, LOC103834083, LOC103834090, LOC103834101, LOC103834105, LOC103834111, LOC103834112, LOC103834113, LOC103834128, LOC103834134, LOC103834135, LOC103834141, LOC103834142, LOC103834156, LOC103834183, LOC103834191, LOC103834192, LOC103834203, LOC103834204,
LOC103834206, LOC103834207, LOC103834208, LOC103834214, LOC103834230, LOC103834253, LOC103834267, LOC103834277, LOC103834310, LOC103834312, LOC103834318, LOC103834320, LOC103834331, LOC103834341, LOC103834366, LOC103834394, LOC103834396, LOC103834426, LOC103834440, LOC103834441, LOC103834465, LOC103834476, LOC103834484, LOC103834492, LOC103834517,
LOC103834528, LOC103834533, LOC103834543, LOC103834545, LOC103834566, LOC103834576, LOC103834582, LOC103834585, LOC103834588, LOC103834589, LOC103834594, LOC103834622, LOC103834625, LOC103834640, LOC103834650, LOC103834664, LOC103834672, LOC103834686, LOC103834696, LOC103834700, LOC103834704, LOC103834709, LOC103834711, LOC103834716, LOC103834718,
LOC103834721, LOC103834752, LOC103834778, LOC103834789, LOC103834790, LOC103834791, LOC103834800, LOC103834814, LOC103834818, LOC103834824, LOC103834829, LOC103834838, LOC103834842, LOC103834852, LOC103834853, LOC103834858, LOC103834865, LOC103834876, LOC103834884, LOC103834900, LOC103834945, LOC103834946, LOC103834966, LOC103834973, LOC103834982,
LOC103834986, LOC103835009, LOC103835013, LOC103835051, LOC103835057, LOC103835101, LOC103835112, LOC103835131, LOC103835133, LOC103835146, LOC103835147, LOC103835148, LOC103835161, LOC103835167, LOC103835170, LOC103835177, LOC103835181, LOC103835201, LOC103835203, LOC103835204, LOC103835208, LOC103835209, LOC103835213, LOC103835226, LOC103835235,
LOC103835238, LOC103835240, LOC103835242, LOC103835244, LOC103835252, LOC103835256, LOC103835258, LOC103835267, LOC103835280, LOC103835281, LOC103835287, LOC103835288, LOC103835289, LOC103835301, LOC103835303, LOC103835316, LOC103835322, LOC103835335, LOC103835339, LOC103835346, LOC103835351, LOC103835352, LOC103835372, LOC103835373, LOC103835381,
LOC103835390, LOC103835391, LOC103835397, LOC103835398, LOC103835400, LOC103835408, LOC103835418, LOC103835440, LOC103835444, LOC103835452, LOC103835470, LOC103835474, LOC103835476, LOC103835491, LOC103835493, LOC103835501, LOC103835510, LOC103835524, LOC103835525, LOC103835526, LOC103835536, LOC103835556, LOC103835558, LOC103835560, LOC103835566,
LOC103835568, LOC103835572, LOC103835588, LOC103835618, LOC103835621, LOC103835629, LOC103835634, LOC103835652, LOC103835672, LOC103835673, LOC103835680, LOC103835683, LOC103835739, LOC103835740, LOC103835741, LOC103835742, LOC103835759, LOC103835768, LOC103835791, LOC103835800, LOC103835821, LOC103835824, LOC103835830, LOC103835831, LOC103835853,
LOC103835855, LOC103835863, LOC103835868, LOC103835875, LOC103835899, LOC103835901, LOC103835917, LOC103835923, LOC103835930, LOC103835935, LOC103835952, LOC103835965, LOC103835967, LOC103835988, LOC103835990, LOC103835997, LOC103836005, LOC103836011, LOC103836016, LOC103836025, LOC103836044, LOC103836045, LOC103836051, LOC103836054, LOC103836060,
LOC103836083, LOC103836085, LOC103836086, LOC103836089, LOC103836129, LOC103836145, LOC103836153, LOC103836163, LOC103836164, LOC103836177, LOC103836190, LOC103836198, LOC103836205, LOC103836219, LOC103836249, LOC103836274, LOC103836282, LOC103836284, LOC103836312, LOC103836315, LOC103836316, LOC103836321, LOC103836337, LOC103836353, LOC103836375,
LOC103836377, LOC103836403, LOC103836416, LOC103836433, LOC103836440, LOC103836441, LOC103836455, LOC103836465, LOC103836472, LOC103836489, LOC103836490, LOC103836491, LOC103836496, LOC103836506, LOC103836508, LOC103836512, LOC103836514, LOC103836596, LOC103836598, LOC103836599, LOC103836600, LOC103836609, LOC103836630, LOC103836634, LOC103836638,
LOC103836645, LOC103836669, LOC103836686, LOC103836697, LOC103836703, LOC103836707, LOC103836716, LOC103836718, LOC103836719, LOC103836740, LOC103836785, LOC103836789, LOC103836802, LOC103836844, LOC103836853, LOC103836854, LOC103836862, LOC103836864, LOC103836870, LOC103836872, LOC103836876, LOC103836878, LOC103836892, LOC103836893, LOC103836897,
LOC103836898, LOC103836907, LOC103836910, LOC103836924, LOC103836934, LOC103836938, LOC103836944, LOC103836946, LOC103836951, LOC103836952, LOC103836953, LOC103836958, LOC103836977, LOC103836983, LOC103836994, LOC103836997, LOC103837007, LOC103837014, LOC103837016, LOC103837029, LOC103837031, LOC103837051, LOC103837062, LOC103837076, LOC103837077,
LOC103837090, LOC103837106, LOC103837111, LOC103837117, LOC103837122, LOC103837129, LOC103837142, LOC103837146, LOC103837163, LOC103837176, LOC103837186, LOC103837187, LOC103837217, LOC103837243, LOC103837253, LOC103837266, LOC103837277, LOC103837310, LOC103837315, LOC103837316, LOC103837320, LOC103837345, LOC103837367, LOC103837369, LOC103837370,
LOC103837377, LOC103837399, LOC103837413, LOC103837415, LOC103837434, LOC103837476, LOC103837477, LOC103837480, LOC103837481, LOC103837482, LOC103837485, LOC103837486, LOC103837488, LOC103837503, LOC103837504, LOC103837509, LOC103837536, LOC103837539, LOC103837540, LOC103837543, LOC103837550, LOC103837557, LOC103837563, LOC103837564, LOC103837571,
LOC103837581, LOC103837586, LOC103837601, LOC103837602, LOC103837603, LOC103837605, LOC103837606, LOC103837608, LOC103837610, LOC103837612, LOC103837613, LOC103837638, LOC103837652, LOC103837662, LOC103837667, LOC103837669, LOC103837670, LOC103837671, LOC103837672, LOC103837677, LOC103837691, LOC103837695, LOC103837704, LOC103837717, LOC103837721,
LOC103837725, LOC103837738, LOC103837741, LOC103837742, LOC103837760, LOC103837776, LOC103837787, LOC103837796, LOC103837844, LOC103837868, LOC103837871, LOC103837876, LOC103837890, LOC103837897, LOC103837904, LOC103837923, LOC103837941, LOC103837944, LOC103837950, LOC103837961, LOC103837963, LOC103837971, LOC103837974, LOC103837976, LOC103837981,
LOC103837996, LOC103838005, LOC103838018, LOC103838039, LOC103838043, LOC103838059, LOC103838060, LOC103838079, LOC103838090, LOC103838095, LOC103838099, LOC103838115, LOC103838116, LOC103838125, LOC103838139, LOC103838140, LOC103838144, LOC103838155, LOC103838164, LOC103838196, LOC103838203, LOC103838204, LOC103838210, LOC103838212, LOC103838220,
LOC103838221, LOC103838223, LOC103838227, LOC103838233, LOC103838234, LOC103838238, LOC103838240, LOC103838251, LOC103838253, LOC103838256, LOC103838257, LOC103838262, LOC103838263, LOC103838265, LOC103838288, LOC103838294, LOC103838295, LOC103838305, LOC103838306, LOC103838328, LOC103838335, LOC103838340, LOC103838362, LOC103838370, LOC103838382,
LOC103838394, LOC103838416, LOC103838502, LOC103838511, LOC103838515, LOC103838518, LOC103838534, LOC103838548, LOC103838559, LOC103838593, LOC103838606, LOC103838620, LOC103838635, LOC103838639, LOC103838643, LOC103838652, LOC103838659, LOC103838667, LOC103838669, LOC103838684, LOC103838686, LOC103838718, LOC103838719, LOC103838732, LOC103838743,
LOC103838750, LOC103838759, LOC103838786, LOC103838796, LOC103838804, LOC103838812, LOC103838813, LOC103838853, LOC103838856, LOC103838861, LOC103838881, LOC103838908, LOC103838930, LOC103838946, LOC103838956, LOC103838959, LOC103839018, LOC103839021, LOC103839029, LOC103839030, LOC103839040, LOC103839046, LOC103839051, LOC103839055, LOC103839067,
LOC103839068, LOC103839075, LOC103839096, LOC103839103, LOC103839105, LOC103839108, LOC103839141, LOC103839144, LOC103839154, LOC103839155, LOC103839161, LOC103839169, LOC103839174, LOC103839176, LOC103839188, LOC103839198, LOC103839213, LOC103839220, LOC103839234, LOC103839241, LOC103839260, LOC103839263, LOC103839279, LOC103839307, LOC103839313,
LOC103839321, LOC103839324, LOC103839325, LOC103839366, LOC103839367, LOC103839370, LOC103839436, LOC103839449, LOC103839464, LOC103839489, LOC103839501, LOC103839511, LOC103839532, LOC103839533, LOC103839565, LOC103839578, LOC103839593, LOC103839604, LOC103839619, LOC103839622, LOC103839639, LOC103839643, LOC103839644, LOC103839660, LOC103839661,
LOC103839671, LOC103839679, LOC103839687, LOC103839688, LOC103839699, LOC103839703, LOC103839709, LOC103839710, LOC103839711, LOC103839717, LOC103839718, LOC103839722, LOC103839723, LOC103839732, LOC103839735, LOC103839746, LOC103839760, LOC103839762, LOC103839763, LOC103839770, LOC103839804, LOC103839813, LOC103839815, LOC103839870, LOC103839884,
LOC103839892, LOC103839903, LOC103839928, LOC103839946, LOC103839947, LOC103839971, LOC103840000, LOC103840010, LOC103840022, LOC103840023, LOC103840034, LOC103840066, LOC103840067, LOC103840096, LOC103840106, LOC103840142, LOC103840153, LOC103840154, LOC103840155, LOC103840163, LOC103840165, LOC103840168, LOC103840170, LOC103840171, LOC103840181,
LOC103840185, LOC103840190, LOC103840192, LOC103840209, LOC103840210, LOC103840219, LOC103840228, LOC103840255, LOC103840263, LOC103840275, LOC103840340, LOC103840360, LOC103840369, LOC103840391, LOC103840392, LOC103840397, LOC103840406, LOC103840424, LOC103840428, LOC103840431, LOC103840442, LOC103840453, LOC103840485, LOC103840487, LOC103840507,
LOC103840509, LOC103840525, LOC103840528, LOC103840535, LOC103840553, LOC103840570, LOC103840585, LOC103840598, LOC103840607, LOC103840618, LOC103840620, LOC103840623, LOC103840630, LOC103840631, LOC103840632, LOC103840646, LOC103840670, LOC103840676, LOC103840678, LOC103840683, LOC103840688, LOC103840691, LOC103840702, LOC103840715, LOC103840717,
LOC103840724, LOC103840729, LOC103840737, LOC103840743, LOC103840772, LOC103840782, LOC103840799, LOC103840822, LOC103840828, LOC103840841, LOC103840891, LOC103840906, LOC103840913, LOC103840924, LOC103840945, LOC103840954, LOC103840970, LOC103840971, LOC103840974, LOC103840977, LOC103840978, LOC103840990, LOC103840994, LOC103840996, LOC103841019,
LOC103841021, LOC103841026, LOC103841052, LOC103841053, LOC103841057, LOC103841058, LOC103841059, LOC103841070, LOC103841073, LOC103841075, LOC103841080, LOC103841081, LOC103841104, LOC103841116, LOC103841119, LOC103841121, LOC103841122, LOC103841124, LOC103841125, LOC103841129, LOC103841130, LOC103841141, LOC103841148, LOC103841150, LOC103841157,
LOC103841160, LOC103841161, LOC103841170, LOC103841194, LOC103841216, LOC103841226, LOC103841232, LOC103841233, LOC103841248, LOC103841251, LOC103841269, LOC103841283, LOC103841284, LOC103841286, LOC103841294, LOC103841299, LOC103841308, LOC103841311, LOC103841319, LOC103841346, LOC103841366, LOC103841367, LOC103841394, LOC103841396, LOC103841409,
LOC103841412, LOC103841437, LOC103841445, LOC103841455, LOC103841469, LOC103841472, LOC103841507, LOC103841511, LOC103841515, LOC103841528, LOC103841529, LOC103841550, LOC103841551, LOC103841554, LOC103841555, LOC103841557, LOC103841570, LOC103841572, LOC103841579, LOC103841585, LOC103841589, LOC103841591, LOC103841602, LOC103841612, LOC103841613,
LOC103841624, LOC103841628, LOC103841636, LOC103841649, LOC103841652, LOC103841656, LOC103841661, LOC103841665, LOC103841666, LOC103841672, LOC103841689, LOC103841693, LOC103841694, LOC103841699, LOC103841705, LOC103841706, LOC103841707, LOC103841722, LOC103841727, LOC103841734, LOC103841739, LOC103841740, LOC103841764, LOC103841784, LOC103841785,
LOC103841801, LOC103841808, LOC103841818, LOC103841847, LOC103841876, LOC103841897, LOC103841899, LOC103841908, LOC103841919, LOC103841921, LOC103841927, LOC103841933, LOC103841935, LOC103841977, LOC103841979, LOC103841986, LOC103842015, LOC103842040, LOC103842045, LOC103842054, LOC103842060, LOC103842067, LOC103842068, LOC103842081, LOC103842082,
LOC103842090, LOC103842092, LOC103842098, LOC103842108, LOC103842112, LOC103842116, LOC103842117, LOC103842126, LOC103842129, LOC103842133, LOC103842144, LOC103842151, LOC103842160, LOC103842166, LOC103842167, LOC103842175, LOC103842177, LOC103842178, LOC103842183, LOC103842188, LOC103842190, LOC103842199, LOC103842200, LOC103842207, LOC103842211,
LOC103842212, LOC103842223, LOC103842244, LOC103842248, LOC103842254, LOC103842255, LOC103842257, LOC103842276, LOC103842277, LOC103842281, LOC103842283, LOC103842288, LOC103842290, LOC103842298, LOC103842303, LOC103842306, LOC103842315, LOC103842317, LOC103842337, LOC103842343, LOC103842348, LOC103842355, LOC103842361, LOC103842374, LOC103842382,
LOC103842429, LOC103842435, LOC103842441, LOC103842445, LOC103842458, LOC103842460, LOC103842474, LOC103842497, LOC103842498, LOC103842499, LOC103842508, LOC103842514, LOC103842520, LOC103842525, LOC103842529, LOC103842534, LOC103842541, LOC103842542, LOC103842550, LOC103842559, LOC103842571, LOC103842575, LOC103842581, LOC103842583, LOC103842588,
LOC103842625, LOC103842641, LOC103842676, LOC103842686, LOC103842689, LOC103842690, LOC103842693, LOC103842696, LOC103842698, LOC103842707, LOC103842725, LOC103842728, LOC103842740, LOC103842741, LOC103842753, LOC103842759, LOC103842765, LOC103842771, LOC103842773, LOC103842777, LOC103842782, LOC103842785, LOC103842792, LOC103842799, LOC103842805,
LOC103842808, LOC103842809, LOC103842846, LOC103842850, LOC103842851, LOC103842855, LOC103842862, LOC103842865, LOC103842872, LOC103842873, LOC103842879, LOC103842881, LOC103842896, LOC103842899, LOC103842904, LOC103842906, LOC103842928, LOC103842938, LOC103842939, LOC103842952, LOC103842954, LOC103842979, LOC103842981, LOC103842982, LOC103842984,
LOC103842991, LOC103842992, LOC103843008, LOC103843017, LOC103843027, LOC103843028, LOC103843051, LOC103843061, LOC103843062, LOC103843065, LOC103843086, LOC103843134, LOC103843137, LOC103843157, LOC103843172, LOC103843177, LOC103843180, LOC103843184, LOC103843186, LOC103843193, LOC103843204, LOC103843205, LOC103843209, LOC103843217, LOC103843264,
LOC103843266, LOC103843274, LOC103843275, LOC103843280, LOC103843283, LOC103843321, LOC103843330, LOC103843332, LOC103843356, LOC103843375, LOC103843376, LOC103843387, LOC103843422, LOC103843424, LOC103843432, LOC103843434, LOC103843437, LOC103843447, LOC103843448, LOC103843464, LOC103843467, LOC103843488, LOC103843496, LOC103843497, LOC103843500,
LOC103843505, LOC103843515, LOC103843518, LOC103843519, LOC103843533, LOC103843541, LOC103843545, LOC103843547, LOC103843548, LOC103843550, LOC103843557, LOC103843560, LOC103843588, LOC103843591, LOC103843593, LOC103843594, LOC103843596, LOC103843598, LOC103843612, LOC103843617, LOC103843633, LOC103843643, LOC103843649, LOC103843654, LOC103843655
